Organism: Bartonella bovis 91-4. Proteins placed by automatic annotation (unreviewed entries).

Sub-pathway: glutaryl-CoA from L-lysine
Step 6 of 6: dihydrolipoyllysine-residue succinyltransferase (EC 2.3.1.61). Genes: sucB (BBbe_13130, N6UCQ3)
  N(6)-[(R)-dihydrolipoyl]-L-lysyl-[protein] + succinyl-CoA = N(6)-[(R)-S(8)-succinyldihydrolipoyl]-L-lysyl-[protein] + CoA [RHEA:15213]

Pathway: L-lysine degradation via saccharopine pathway (amino-acid degradation) in Bartonella bovis 91-4.
